Organism: Tenebrionibacter intestinalis. Proteins placed by automatic annotation (unreviewed entries).

Sub-pathway: L-asparagine from L-aspartate (ammonia route)
Step 1 of 1: aspartate--ammonia ligase (EC 6.3.1.1). Genes: asnA (JJB97_02900, A0A8K0XVM1)
  L-aspartate + NH4(+) + ATP = L-asparagine + AMP + diphosphate + H(+) [RHEA:11372]

Pathway: L-asparagine biosynthesis (amino-acid biosynthesis) in Tenebrionibacter intestinalis.
